GMP biosynthesis in Beutenbergia cavernae DSM 12333

Class: Purine metabolism. Proteins placed by automatic annotation (unreviewed entries).

Sub-pathway: GMP from XMP (L-Gln route)
Step 1 of 1: GMP synthase (glutamine-hydrolyzing) (EC 6.3.5.2). Genes: guaA (Bcav_3038, C5BZV2)
  XMP + L-glutamine + ATP + H2O = GMP + L-glutamate + AMP + diphosphate + 2 H(+) [RHEA:11680]
